Carbohydrate metabolism > sucrose metabolism > biosynthesis
Brassica oleracea, MapMan bin assignment (PLAZA 5.0)

Identifier: 3.1.2
Parent bin: Carbohydrate metabolism > sucrose metabolism
Child terms with annotated genes: Carbohydrate metabolism > sucrose metabolism > biosynthesis > cytosolic triose-phosphate isomerase (2); Carbohydrate metabolism > sucrose metabolism > biosynthesis > cytosolic fructose-bisphosphate aldolase (6); Carbohydrate metabolism > sucrose metabolism > biosynthesis > cytosolic fructose-1,6-bisphosphatase (2); Carbohydrate metabolism > sucrose metabolism > biosynthesis > cytosolic phosphoglucose isomerase (1); Carbohydrate metabolism > sucrose metabolism > biosynthesis > cytosolic phosphoglucomutase (2); Carbohydrate metabolism > sucrose metabolism > biosynthesis > cytosolic UDP-glucose pyrophosphorylase (1); Carbohydrate metabolism > sucrose metabolism > biosynthesis > sucrose-phosphate synthase (6); Carbohydrate metabolism > sucrose metabolism > biosynthesis > sucrose-phosphate phosphatase (8)

Carbohydrate metabolism > sucrose metabolism > biosynthesis > cytosolic triose-phosphate isomerase (2):
- BolC4t25257H
- BolC4t25259H

Carbohydrate metabolism > sucrose metabolism > biosynthesis > cytosolic fructose-bisphosphate aldolase (6):
BolC8t50431H BolC4t28029H BolC6t37266H BolC1t02181H BolC4t25574H BolC9t60058H

Carbohydrate metabolism > sucrose metabolism > biosynthesis > cytosolic fructose-1,6-bisphosphatase (2):
- BolC4t23189H
- BolC8t47598H

Carbohydrate metabolism > sucrose metabolism > biosynthesis > cytosolic phosphoglucose isomerase (1):
BolC9t55419H

Carbohydrate metabolism > sucrose metabolism > biosynthesis > cytosolic phosphoglucomutase (2):
BolC5t30938H BolC8t49818H

Carbohydrate metabolism > sucrose metabolism > biosynthesis > cytosolic UDP-glucose pyrophosphorylase (1):
BolC5t35024H

Carbohydrate metabolism > sucrose metabolism > biosynthesis > sucrose-phosphate synthase (6):
- BolC9t58459H
- BolC5t29089H
- BolC2t10288H
- BolC7t44783H
- BolC3t13071H
- BolC2t07032H

Carbohydrate metabolism > sucrose metabolism > biosynthesis > sucrose-phosphate phosphatase (8):
BolC3t21296H BolC8t50555H BolC3t14706H BolC4t27960H BolC4t25649H BolC4t25393H BolC5t31858H BolC5t31859H
